Gut microbiome atlas model msp_0949: Amino sugar and nucleotide sugar metabolism
Organism: unclassified Erysipelotrichaceae (metagenomic species pangenome msp_0949)
13 reactions.
The model file names no subsystems; reactions are grouped by the subsystem or pathway that their identifiers have in BiGG, VMH, KEGG or MetaCyc, so a group may be only a fragment of its pathway.

reaction | equation | compartment | EC | gene rule | PMID
Hexosaminidase | H2O + Chitobiose => 2 N-Acetyl-D-glucosamine | cytosol | 3.2.1.52 | - | -
Protein-N(pai)-phosphohistidine:sugar N(pai)-phosphotransferase | H+ + N-Acetyl-D-glucosamine + Protein N-pros-phosphohistidine => N-Acetyl-D-glucosamine 6-phosphate + Protein histidine | cytosol | 2.7.1.69 | - | -
N-Acetyl-D-glucosamine-6-phosphate amidohydrolase | H2O + N-Acetyl-D-glucosamine 6-phosphate => Acetate + D-Glucosamine phosphate | cytosol | 3.5.1.25 | - | -
D-Glucosamine 1-phosphate 1,6-phosphomutase | D-Glucosamine1-phosphate <=> D-Glucosamine phosphate | cytosol | 5.4.2.10, 5.4.2.2 | - | -
Protein-N(pai)-phosphohistidine:sugar N(pai)-phosphotransferase | N-Acetylmuramate + Protein N-pros-phosphohistidine <=> Protein histidine + MurNAc 6-phosphate | cytosol | 2.7.1.69 | - | -
N-Acetylneuraminate pyruvate-lyase | Neu5Ac <=> Pyruvate + N-Acetyl-D-mannosamine | cytosol | 4.1.3.3 | - | -
Acetyl-CoA:D-glucosamine-1-phosphate N-acetyltransferase | Acetyl-CoA + D-Glucosamine1-phosphate => CoA + H+ + N-Acetyl-D-glucosamine1-phosphate | cytosol | 2.3.1.157, 2.3.1.4 | - | -
UTP:N-acetyl-alpha-D-glucosamine-1-phosphate uridylyltransferase | UTP + N-Acetyl-D-glucosamine1-phosphate <=> PPi + UDP-N-acetylglucosamine | cytosol | 2.7.7.23 | - | -
UDP-N-acetyl-D-glucosamine 2-epimerase | UDP-N-acetylglucosamine <=> UDP-N-acetyl-D-mannosamine | cytosol | 5.1.3.14 | - | -
rxn01953 | H2O + UDP-N-acetyl-D-mannosamine => UDP + N-Acetyl-D-mannosamine | cytosol | 3.1.4.-, 5.1.3.14 | - | -
UDP-N-acetyl-D-mannosamine:NAD+ 1-oxidoreductase | H2O + 2 NAD + UDP-N-acetyl-D-mannosamine => 2 NADH + 3 H+ + UDP-N-acetyl-D-mannosaminouronate | cytosol | 1.1.1.- | - | -
Phosphoenolpyruvate:UDP-N-acetyl-D-glucosamine | UDP-N-acetylglucosamine + Phosphoenolpyruvate <=> Phosphate + H+ + UDP-N-acetylglucosamine enolpyruvate | cytosol | 2.5.1.7 | - | -
UDP-N-acetylmuramate:NADP+ oxidoreductase | NADPH + H+ + UDP-N-acetylglucosamine enolpyruvate => NADP + UDP-MurNAc | cytosol | 1.1.1.158 | - | -